Metabolism of xenobiotics by cytochrome P450 - Pteronotus mesoamericanus (Parnell's mustached bat)
KEGG pathway ppam00980
Organism: Pteronotus mesoamericanus (Parnell's mustached bat) (Eukaryotes > Animals > Mammals > Chiroptera)
Genes are placed on KEGG's reference pathway by orthology. The organism may not use every step.
Class: Metabolism > Xenobiotics biodegradation and metabolism

Reactions
- Naphthalene => (1S,2R)-Naphthalene 1,2-oxide + (1R,2S)-Naphthalene 1,2-oxide. Naphthalene + NADPH + Oxygen + H+ <=> (1R,2S)-Naphthalene 1,2-oxide + NADP+ + H2O (R07000, EC 1.14.14.1, 1.14.14.-). Catalysed by cytochrome P450 family 1 subfamily A1: 129064162; cytochrome P450 family 2 subfamily E1: 129079804; cytochrome P450 family 2 subfamily S1: 129076676.
- (1R,2S)-Naphthalene 1,2-oxide => (1R)-Hydroxy-(2R)-glutathionyl-1,2-dihydronaphthalene. (1R,2S)-Naphthalene 1,2-oxide + Glutathione <=> (1R)-Hydroxy-(2R)-glutathionyl-1,2-dihydronaphthalene (R07002, EC 2.5.1.18). Catalysed by glutathione S-transferase: MGST2 (129061152), 129063749, 129063750, 129063751, 129063886, 129064549, 129067092, 129067094, 129067524, GSTO1 (129077163), GSTO2 (129077310), MGST3 (129082071), MGST1 (129084994), 129086197, 129086206, 129086347, 129086348; prostaglandin-H2 D-isomerase / glutathione transferase: HPGDS (129085347); glutathione S-transferase kappa 1: GSTK1 (129063453); glutathione S-transferase P: 129068348, 129068349.
- (1R,2S)-Naphthalene 1,2-oxide => 1,2-Dihydronaphthalene-1,2-diol. (1R,2S)-Naphthalene 1,2-oxide + H2O <=> 1,2-Dihydronaphthalene-1,2-diol (R07013, EC 3.3.2.9). Catalysed by microsomal epoxide hydrolase: EPHX1 (129073004).
- 1,2-Dihydronaphthalene-1,2-diol => Naphthalene-1,2-diol. 1,2-Dihydronaphthalene-1,2-diol + NADP+ <=> Naphthalene-1,2-diol + NADPH + H+ (R07015, EC 1.3.1.20). Catalysed by dihydrodiol dehydrogenase / D-xylose 1-dehydrogenase (NADP): DHDH (129082922).
- (1S,2R)-Naphthalene 1,2-oxide => (1R)-Glutathionyl-(2R)-hydroxy-1,2-dihydronaphthalene. (1S,2R)-Naphthalene 1,2-oxide + Glutathione <=> (1R)-Glutathionyl-(2R)-hydroxy-1,2-dihydronaphthalene (R07003, EC 2.5.1.18). Catalysed by glutathione S-transferase: MGST2, 129063749, 129063750, 129063751, 129063886, 129064549, 129067092, 129067094, 129067524, GSTO1, GSTO2, MGST3, MGST1, 129086197, 129086206, 129086347, 129086348; prostaglandin-H2 D-isomerase / glutathione transferase: HPGDS; glutathione S-transferase kappa 1: GSTK1; glutathione S-transferase P: 129068348, 129068349.
- (1S,2R)-Naphthalene 1,2-oxide => (1S)-Hydroxy-(2S)-glutathionyl-1,2-dihydronaphthalene. (1S,2R)-Naphthalene 1,2-oxide + Glutathione <=> (1S)-Hydroxy-(2S)-glutathionyl-1,2-dihydronaphthalene (R07004, EC 2.5.1.18). Catalysed by glutathione S-transferase: MGST2, 129063749, 129063750, 129063751, 129063886, 129064549, 129067092, 129067094, 129067524, GSTO1, GSTO2, MGST3, MGST1, 129086197, 129086206, 129086347, 129086348; prostaglandin-H2 D-isomerase / glutathione transferase: HPGDS; glutathione S-transferase kappa 1: GSTK1; glutathione S-transferase P: 129068348, 129068349.
- (1S,2R)-Naphthalene 1,2-oxide => 1,2-Dihydronaphthalene-1,2-diol. (1S,2R)-Naphthalene 1,2-oxide + H2O <=> 1,2-Dihydronaphthalene-1,2-diol (R07014, EC 3.3.2.9). Catalysed by microsomal epoxide hydrolase: EPHX1.
- Naphthalene => (1S,2R)-Naphthalene 1,2-oxide + (1R,2S)-Naphthalene 1,2-oxide. Naphthalene + NADPH + Oxygen + H+ <=> (1S,2R)-Naphthalene 1,2-oxide + NADP+ + H2O (R07001, EC 1.14.14.1, 1.14.14.-). Catalysed by cytochrome P450 family 1 subfamily A1: 129064162; cytochrome P450 family 2 subfamily E1: 129079804; cytochrome P450 family 2 subfamily S1: 129076676.
- 1-Nitronaphthalene => 1-Nitronaphthalene-5,6-oxide + 1-Nitronaphthalene-7,8-oxide. 1-Nitronaphthalene + NADPH + Oxygen + H+ <=> 1-Nitronaphthalene-7,8-oxide + NADP+ + H2O (R07021, EC 1.14.14.1, 1.14.14.-). Catalysed by cytochrome P450 family 1 subfamily A1: 129064162; cytochrome P450 family 2 subfamily E1: 129079804.
- 1-Nitronaphthalene-7,8-oxide => 1-Nitro-7-hydroxy-8-glutathionyl-7,8-dihydronaphthalene. 1-Nitronaphthalene-7,8-oxide + Glutathione <=> 1-Nitro-7-hydroxy-8-glutathionyl-7,8-dihydronaphthalene (R07023, EC 2.5.1.18). Catalysed by glutathione S-transferase: MGST2, 129063749, 129063750, 129063751, 129063886, 129064549, 129067092, 129067094, 129067524, GSTO1, GSTO2, MGST3, MGST1, 129086197, 129086206, 129086347, 129086348; prostaglandin-H2 D-isomerase / glutathione transferase: HPGDS; glutathione S-transferase kappa 1: GSTK1; glutathione S-transferase P: 129068348, 129068349.
- 1-Nitronaphthalene-7,8-oxide => 1-Nitro-7-glutathionyl-8-hydroxy-7,8-dihydronaphthalene. 1-Nitronaphthalene-7,8-oxide + Glutathione <=> 1-Nitro-7-glutathionyl-8-hydroxy-7,8-dihydronaphthalene (R07024, EC 2.5.1.18). Catalysed by glutathione S-transferase: MGST2, 129063749, 129063750, 129063751, 129063886, 129064549, 129067092, 129067094, 129067524, GSTO1, GSTO2, MGST3, MGST1, 129086197, 129086206, 129086347, 129086348; prostaglandin-H2 D-isomerase / glutathione transferase: HPGDS; glutathione S-transferase kappa 1: GSTK1; glutathione S-transferase P: 129068348, 129068349.
- 1-Nitronaphthalene-5,6-oxide => 1-Nitro-5-hydroxy-6-glutathionyl-5,6-dihydronaphthalene. 1-Nitronaphthalene-5,6-oxide + Glutathione <=> 1-Nitro-5-hydroxy-6-glutathionyl-5,6-dihydronaphthalene (R07025, EC 2.5.1.18). Catalysed by glutathione S-transferase: MGST2, 129063749, 129063750, 129063751, 129063886, 129064549, 129067092, 129067094, 129067524, GSTO1, GSTO2, MGST3, MGST1, 129086197, 129086206, 129086347, 129086348; prostaglandin-H2 D-isomerase / glutathione transferase: HPGDS; glutathione S-transferase kappa 1: GSTK1; glutathione S-transferase P: 129068348, 129068349.
- 1-Nitronaphthalene-5,6-oxide => 1-Nitro-5-glutathionyl-6-hydroxy-5,6-dihydronaphthalene. 1-Nitronaphthalene-5,6-oxide + Glutathione <=> 1-Nitro-5-glutathionyl-6-hydroxy-5,6-dihydronaphthalene (R07026, EC 2.5.1.18). Catalysed by glutathione S-transferase: MGST2, 129063749, 129063750, 129063751, 129063886, 129064549, 129067092, 129067094, 129067524, GSTO1, GSTO2, MGST3, MGST1, 129086197, 129086206, 129086347, 129086348; prostaglandin-H2 D-isomerase / glutathione transferase: HPGDS; glutathione S-transferase kappa 1: GSTK1; glutathione S-transferase P: 129068348, 129068349.
- 1-Nitronaphthalene-5,6-oxide => 1-Nitro-5,6-dihydroxy-dihydronaphthalene. 1-Nitronaphthalene-5,6-oxide + H2O <=> 1-Nitro-5,6-dihydroxy-dihydronaphthalene (R07027, EC 3.3.2.9). Catalysed by microsomal epoxide hydrolase: EPHX1.
- 1-Nitronaphthalene => 1-Nitronaphthalene-5,6-oxide + 1-Nitronaphthalene-7,8-oxide. 1-Nitronaphthalene + NADPH + Oxygen + H+ <=> 1-Nitronaphthalene-5,6-oxide + NADP+ + H2O (R07022, EC 1.14.14.1, 1.14.14.-). Catalysed by cytochrome P450 family 1 subfamily A1: 129064162; cytochrome P450 family 2 subfamily E1: 129079804.
- Bromobenzene => Bromobenzene-3,4-oxide. Bromobenzene + NADPH + Oxygen + H+ <=> Bromobenzene-3,4-oxide + NADP+ + H2O (R07066, EC 1.14.14.-). Catalysed by cytochrome P450 family 2 subfamily E1: 129079804.
- Bromobenzene-3,4-oxide => 3,4-Dihydro-3-hydroxy-4-S-glutathionyl bromobenzene. Bromobenzene-3,4-oxide + Glutathione <=> 3,4-Dihydro-3-hydroxy-4-S-glutathionyl bromobenzene (R07069, EC 2.5.1.18). Catalysed by glutathione S-transferase: MGST2, 129063749, 129063750, 129063751, 129063886, 129064549, 129067092, 129067094, 129067524, GSTO1, GSTO2, MGST3, MGST1, 129086197, 129086206, 129086347, 129086348; prostaglandin-H2 D-isomerase / glutathione transferase: HPGDS; glutathione S-transferase kappa 1: GSTK1; glutathione S-transferase P: 129068348, 129068349.
- Bromobenzene-3,4-oxide => Bromobenzene-3,4-dihydrodiol. Bromobenzene-3,4-oxide + H2O <=> Bromobenzene-3,4-dihydrodiol (R07071, EC 3.3.2.9). Catalysed by microsomal epoxide hydrolase: EPHX1.
- 4-Bromophenol => 4-Bromophenol-2,3-epoxide. 4-Bromophenol + NADPH + Oxygen + H+ <=> 4-Bromophenol-2,3-epoxide + NADP+ + H2O (R07075, EC 1.14.14.-). Catalysed by cytochrome P450 family 2 subfamily E1: 129079804.
- Bromobenzene => Bromobenzene-2,3-oxide. Bromobenzene + NADPH + Oxygen + H+ <=> Bromobenzene-2,3-oxide + NADP+ + H2O (R07068, EC 1.14.14.-). Catalysed by cytochrome P450 family 2 subfamily E1: 129079804.
- Bromobenzene-2,3-oxide => 2,3-Dihydro-2-S-glutathionyl-3-hydroxy bromobenzene. Bromobenzene-2,3-oxide + Glutathione <=> 2,3-Dihydro-2-S-glutathionyl-3-hydroxy bromobenzene (R07070, EC 2.5.1.18). Catalysed by glutathione S-transferase: MGST2, 129063749, 129063750, 129063751, 129063886, 129064549, 129067092, 129067094, 129067524, GSTO1, GSTO2, MGST3, MGST1, 129086197, 129086206, 129086347, 129086348; prostaglandin-H2 D-isomerase / glutathione transferase: HPGDS; glutathione S-transferase kappa 1: GSTK1; glutathione S-transferase P: 129068348, 129068349.
- Bromobenzene-2,3-oxide => Bromobenzene-2,3-dihydrodiol. Bromobenzene-2,3-oxide + H2O <=> Bromobenzene-2,3-dihydrodiol (R07072, EC 3.3.2.9). Catalysed by microsomal epoxide hydrolase: EPHX1.
- Benzo[a]pyrene => Benzo[a]pyrene-4,5-oxide + Benzo[a]pyrene-9,10-oxide + Benzo[a]pyrene-7,8-oxide. Benzo[a]pyrene + NADPH + Oxygen + H+ <=> Benzo[a]pyrene-9,10-oxide + NADP+ + H2O (R07079, EC 1.14.14.1). Catalysed by cytochrome P450 family 1 subfamily A1: 129064162; cytochrome P450 family 1 subfamily B1: 129066174.
- Benzo[a]pyrene-7,8-oxide => Benzo[a]pyrene-7,8-dihydrodiol. Benzo[a]pyrene-7,8-oxide + H2O <=> Benzo[a]pyrene-7,8-dihydrodiol (R07082, EC 3.3.2.9). Catalysed by microsomal epoxide hydrolase: EPHX1.
- Benzo[a]pyrene-7,8-dihydrodiol => 7,8-Dihydro-7-hydroxy-8-S-glutathionyl-benzo[a]pyrene. Benzo[a]pyrene-7,8-dihydrodiol + Glutathione <=> 7,8-Dihydro-7-hydroxy-8-S-glutathionyl-benzo[a]pyrene + H2O (R07084, EC 2.5.1.18). Catalysed by glutathione S-transferase: MGST2, 129063749, 129063750, 129063751, 129063886, 129064549, 129067092, 129067094, 129067524, GSTO1, GSTO2, MGST3, MGST1, 129086197, 129086206, 129086347, 129086348; prostaglandin-H2 D-isomerase / glutathione transferase: HPGDS; glutathione S-transferase kappa 1: GSTK1; glutathione S-transferase P: 129068348, 129068349.
- Benzo[a]pyrene-7,8-dihydrodiol => Benzo[a]pyrene-7,8-dihydrodiol-9,10-oxide. Benzo[a]pyrene-7,8-dihydrodiol + NADPH + Oxygen + H+ <=> Benzo[a]pyrene-7,8-dihydrodiol-9,10-oxide + NADP+ + H2O (R07085, EC 1.14.14.1). Catalysed by cytochrome P450 family 1 subfamily A1: 129064162; cytochrome P450 family 1 subfamily B1: 129066174.
- 9-Hydroxybenzo[a]pyrene => 9-Hydroxybenzo[a]pyrene-4,5-oxide. 9-Hydroxybenzo[a]pyrene + NADPH + Oxygen + H+ <=> 9-Hydroxybenzo[a]pyrene-4,5-oxide + NADP+ + H2O (R07087, EC 1.14.14.1). Catalysed by cytochrome P450 family 1 subfamily A1: 129064162; cytochrome P450 family 1 subfamily B1: 129066174.
- Benzo[a]pyrene-4,5-oxide => 4,5-Dihydro-4-hydroxy-5-S-glutathionyl-benzo[a]pyrene. Benzo[a]pyrene-4,5-oxide + Glutathione <=> 4,5-Dihydro-4-hydroxy-5-S-glutathionyl-benzo[a]pyrene (R07083, EC 2.5.1.18). Catalysed by glutathione S-transferase: MGST2, 129063749, 129063750, 129063751, 129063886, 129064549, 129067092, 129067094, 129067524, GSTO1, GSTO2, MGST3, MGST1, 129086197, 129086206, 129086347, 129086348; prostaglandin-H2 D-isomerase / glutathione transferase: HPGDS; glutathione S-transferase kappa 1: GSTK1; glutathione S-transferase P: 129068348, 129068349.
- Benzo[a]pyrene => Benzo[a]pyrene-4,5-oxide + Benzo[a]pyrene-9,10-oxide + Benzo[a]pyrene-7,8-oxide. Benzo[a]pyrene + NADPH + Oxygen + H+ <=> Benzo[a]pyrene-7,8-oxide + NADP+ + H2O (R07080, EC 1.14.14.1). Catalysed by cytochrome P450 family 1 subfamily A1: 129064162; cytochrome P450 family 1 subfamily B1: 129066174.
- Benzo[a]pyrene => Benzo[a]pyrene-4,5-oxide + Benzo[a]pyrene-9,10-oxide + Benzo[a]pyrene-7,8-oxide. Benzo[a]pyrene + NADPH + Oxygen + H+ <=> Benzo[a]pyrene-4,5-oxide + NADP+ + H2O (R07081, EC 1.14.14.1). Catalysed by cytochrome P450 family 1 subfamily A1: 129064162; cytochrome P450 family 1 subfamily B1: 129066174.
- 1,1-Dichloroethylene => 2,2-Dichloroacetaldehyde. 1,1-Dichloroethylene + NADPH + Oxygen + H+ <=> 2,2-Dichloroacetaldehyde + NADP+ + H2O (R07088, EC 1.14.14.-). Catalysed by cytochrome P450 family 2 subfamily E1: 129079804.
- 2,2-Dichloroacetaldehyde => S-(2,2-Dichloro-1-hydroxy)ethyl glutathione. 2,2-Dichloroacetaldehyde + Glutathione <=> S-(2,2-Dichloro-1-hydroxy)ethyl glutathione (R07091, EC 2.5.1.18). Catalysed by glutathione S-transferase: MGST2, 129063749, 129063750, 129063751, 129063886, 129064549, 129067092, 129067094, 129067524, GSTO1, GSTO2, MGST3, MGST1, 129086197, 129086206, 129086347, 129086348; prostaglandin-H2 D-isomerase / glutathione transferase: HPGDS; glutathione S-transferase kappa 1: GSTK1; glutathione S-transferase P: 129068348, 129068349.
- 1,1-Dichloroethylene => 1,1-Dichloroethylene epoxide. 1,1-Dichloroethylene + NADPH + Oxygen + H+ <=> 1,1-Dichloroethylene epoxide + NADP+ + H2O (R07089, EC 1.14.14.-). Catalysed by cytochrome P450 family 2 subfamily E1: 129079804.
- 1,1-Dichloroethylene epoxide => 2-(S-Glutathionyl)acetyl chloride. 1,1-Dichloroethylene epoxide + Glutathione <=> 2-(S-Glutathionyl)acetyl chloride + Hydrochloric acid (R07092, EC 2.5.1.18). Catalysed by glutathione S-transferase: MGST2, 129063749, 129063750, 129063751, 129063886, 129064549, 129067092, 129067094, 129067524, GSTO1, GSTO2, MGST3, MGST1, 129086197, 129086206, 129086347, 129086348; prostaglandin-H2 D-isomerase / glutathione transferase: HPGDS; glutathione S-transferase kappa 1: GSTK1; glutathione S-transferase P: 129068348, 129068349.
- 2-(S-Glutathionyl)acetyl chloride => 2-(S-Glutathionyl)acetyl glutathione. 2-(S-Glutathionyl)acetyl chloride + Glutathione <=> 2-(S-Glutathionyl)acetyl glutathione + Hydrochloric acid (R07094, EC 2.5.1.18). Catalysed by glutathione S-transferase: MGST2, 129063749, 129063750, 129063751, 129063886, 129064549, 129067092, 129067094, 129067524, GSTO1, GSTO2, MGST3, MGST1, 129086197, 129086206, 129086347, 129086348; prostaglandin-H2 D-isomerase / glutathione transferase: HPGDS; glutathione S-transferase kappa 1: GSTK1; glutathione S-transferase P: 129068348, 129068349.
- 1,1-Dichloroethylene => Chloroacetyl chloride. 1,1-Dichloroethylene + NADPH + Oxygen + H+ <=> Chloroacetyl chloride + NADP+ + H2O (R07090, EC 1.14.14.-). Catalysed by cytochrome P450 family 2 subfamily E1: 129079804.
- Chloroacetyl chloride => S-(2-Chloroacetyl)glutathione. Chloroacetyl chloride + Glutathione <=> S-(2-Chloroacetyl)glutathione + Hydrochloric acid (R07093, EC 2.5.1.18). Catalysed by glutathione S-transferase: MGST2, 129063749, 129063750, 129063751, 129063886, 129064549, 129067092, 129067094, 129067524, GSTO1, GSTO2, MGST3, MGST1, 129086197, 129086206, 129086347, 129086348; prostaglandin-H2 D-isomerase / glutathione transferase: HPGDS; glutathione S-transferase kappa 1: GSTK1; glutathione S-transferase P: 129068348, 129068349.
- Trichloroethene => TCE epoxide. Trichloroethene + NADPH + Oxygen + H+ <=> TCE epoxide + NADP+ + H2O (R07098, EC 1.14.14.1, 1.14.14.-). Catalysed by cytochrome P450 family 1 subfamily A1: 129064162; cytochrome P450 family 2 subfamily E1: 129079804.
- Trichloroethene <=> Chloral. Trichloroethene + NADPH + Oxygen + H+ <=> Chloral + NADP+ + H2O (R07099, EC 1.14.14.1, 1.14.14.-). Catalysed by cytochrome P450 family 1 subfamily A1: 129064162; cytochrome P450 family 2 subfamily E1: 129079804.
- Chloral hydrate => Trichloroacetate. Chloral hydrate + NAD+ <=> Trichloroacetate + NADH + H+ (R07104, EC 1.2.1.5). Catalysed by aldehyde dehydrogenase (NAD(P)+): ALDH3B1 (129068341), 129068343, ALDH3A1 (129068769).
- Chloral hydrate => Trichloroethanol. Chloral hydrate + NADH + H+ <=> Trichloroethanol + NAD+ + H2O (R07105, EC 1.1.1.1). Catalysed by S-(hydroxymethyl)glutathione dehydrogenase / alcohol dehydrogenase: 129085336; alcohol dehydrogenase 1/7: 129085333, 129085334; alcohol dehydrogenase 6: ADH6 (129085335).
- Trichloroethanol <=> Trichloroethanol glucuronide. Trichloroethanol + UDP-glucuronate <=> Trichloroethanol glucuronide + UDP (R07106, EC 2.4.1.17). Catalysed by glucuronosyltransferase: 129065545, 129068521, 129068856, 129069182, 129069189, 129083658, 129084920, 129084929.
- Trichloroethanol => Trichloroacetate. Trichloroethanol + 2 NADPH + 2 Oxygen + 2 H+ <=> Trichloroacetate + 2 NADP+ + 3 H2O (R07107, EC 1.14.14.-). Catalysed by cytochrome P450 family 2 subfamily E1: 129079804.
- Trichloroethene => S-(1,2-Dichlorovinyl)glutathione. Trichloroethene + Glutathione <=> S-(1,2-Dichlorovinyl)glutathione + Hydrochloric acid (R07100, EC 2.5.1.18). Catalysed by glutathione S-transferase: MGST2, 129063749, 129063750, 129063751, 129063886, 129064549, 129067092, 129067094, 129067524, GSTO1, GSTO2, MGST3, MGST1, 129086197, 129086206, 129086347, 129086348; prostaglandin-H2 D-isomerase / glutathione transferase: HPGDS; glutathione S-transferase kappa 1: GSTK1; glutathione S-transferase P: 129068348, 129068349.
- 1,2-Dibromoethane => 2-Bromoacetaldehyde. 1,2-Dibromoethane + NADPH + Oxygen + H+ <=> 2-Bromoacetaldehyde + NADP+ + H2O + Hydrobromic acid (R07112, EC 1.14.14.-). Catalysed by cytochrome P450 family 2 subfamily E1: 129079804.
- 2-Bromoacetaldehyde => S-(Formylmethyl)glutathione. 2-Bromoacetaldehyde + Glutathione <=> S-(Formylmethyl)glutathione + Hydrobromic acid (R07116, EC 2.5.1.18). Catalysed by glutathione S-transferase: MGST2, 129063749, 129063750, 129063751, 129063886, 129064549, 129067092, 129067094, 129067524, GSTO1, GSTO2, MGST3, MGST1, 129086197, 129086206, 129086347, 129086348; prostaglandin-H2 D-isomerase / glutathione transferase: HPGDS; glutathione S-transferase kappa 1: GSTK1; glutathione S-transferase P: 129068348, 129068349.
- 1,2-Dibromoethane => Glutathione episulfonium ion. 1,2-Dibromoethane + Glutathione + H+ <=> Glutathione episulfonium ion + 2 Hydrobromic acid (R07113, EC 2.5.1.18). Catalysed by glutathione S-transferase: MGST2, 129063749, 129063750, 129063751, 129063886, 129064549, 129067092, 129067094, 129067524, GSTO1, GSTO2, MGST3, MGST1, 129086197, 129086206, 129086347, 129086348; prostaglandin-H2 D-isomerase / glutathione transferase: HPGDS; glutathione S-transferase kappa 1: GSTK1; glutathione S-transferase P: 129068348, 129068349.
- Aflatoxin B1-exo-8,9-epoxide => Aflatoxin B1exo-8,9-epoxide-GSH. Aflatoxin B1-exo-8,9-epoxide + Glutathione <=> Aflatoxin B1exo-8,9-epoxide-GSH (R09409, EC 2.5.1.18). Catalysed by glutathione S-transferase: MGST2, 129063749, 129063750, 129063751, 129063886, 129064549, 129067092, 129067094, 129067524, GSTO1, GSTO2, MGST3, MGST1, 129086197, 129086206, 129086347, 129086348; prostaglandin-H2 D-isomerase / glutathione transferase: HPGDS; glutathione S-transferase kappa 1: GSTK1; glutathione S-transferase P: 129068348, 129068349.
- Aflatoxin B1-exo-8,9-epoxide => Aflatoxin B1 diol. Aflatoxin B1-exo-8,9-epoxide + H2O <=> Aflatoxin B1 diol (R09410, EC 3.3.2.9). Catalysed by microsomal epoxide hydrolase: EPHX1.
- Aflatoxin B1 dialdehyde <=> 1,2,3,4-Tetrahydro-alpha,7-dihydroxy-beta-(hydroxymethyl)-9-methoxy-3,4-dioxocyclopenta[c][1]benzopyran-6-propanal (R09412). Catalysed by aflatoxin B1 aldehyde reductase: AKR7A2 (129068951).
- 1,2,3,4-Tetrahydro-alpha,7-dihydroxy-beta-(hydroxymethyl)-9-methoxy-3,4-dioxocyclopenta[c][1]benzopyran-6-propanal <=> 6-[2,3-Dihydroxy-1-(hydroxymethyl)propyl]-1,2-dihydro-7-hydroxy-9-methoxy-cyclopenta[c][1]benzopyran-3,4-dione (R09414). Catalysed by aflatoxin B1 aldehyde reductase: AKR7A2.
- Aflatoxin B1 dialdehyde <=> alpha-(1,2-Dihydroxyethyl)-1,2,3,4-tetrahydro-7-hydroxy-9-methoxy-3,4-dioxocyclopenta[c][1]benzopyran-6-acetaldehyde (R09413). Catalysed by aflatoxin B1 aldehyde reductase: AKR7A2.
- alpha-(1,2-Dihydroxyethyl)-1,2,3,4-tetrahydro-7-hydroxy-9-methoxy-3,4-dioxocyclopenta[c][1]benzopyran-6-acetaldehyde <=> 6-[2,3-Dihydroxy-1-(hydroxymethyl)propyl]-1,2-dihydro-7-hydroxy-9-methoxy-cyclopenta[c][1]benzopyran-3,4-dione (R09415). Catalysed by aflatoxin B1 aldehyde reductase: AKR7A2.
- 7,12-Dimethylbenz[a]anthracene => 1a,11b-Dihydro-4,9-dimethylbenz[a]anthra[3,4-b]oxirene. 7,12-Dimethylbenz[a]anthracene + Oxygen + NADPH + H+ <=> 1a,11b-Dihydro-4,9-dimethylbenz[a]anthra[3,4-b]oxirene + H2O + NADP+ (R09416, EC 1.14.14.1). Catalysed by cytochrome P450 family 1 subfamily B1: 129066174.
- 1a,11b-Dihydro-4,9-dimethylbenz[a]anthra[3,4-b]oxirene => trans-3,4-Dihydro-3,4-dihydroxy-7,12-dimethylbenz[a]anthracene. 1a,11b-Dihydro-4,9-dimethylbenz[a]anthra[3,4-b]oxirene + H2O <=> trans-3,4-Dihydro-3,4-dihydroxy-7,12-dimethylbenz[a]anthracene (R09417, EC 3.3.2.9). Catalysed by microsomal epoxide hydrolase: EPHX1.
- trans-3,4-Dihydro-3,4-dihydroxy-7,12-dimethylbenz[a]anthracene => (1aalpha,2beta,3alpha,11calpha)-1a,2,3,11c-Tetrahydro-6,11-dimethylbenzo[6,7]phenanthro[3,4-b]oxirene-2,3-diol. trans-3,4-Dihydro-3,4-dihydroxy-7,12-dimethylbenz[a]anthracene + Oxygen + NADPH + H+ <=> (1aalpha,2beta,3alpha,11calpha)-1a,2,3,11c-Tetrahydro-6,11-dimethylbenzo[6,7]phenanthro[3,4-b]oxirene-2,3-diol + H2O + NADP+ (R09418, EC 1.14.14.1). Catalysed by cytochrome P450 family 1 subfamily A1: 129064162; cytochrome P450 family 1 subfamily B1: 129066174.
- 4-(N-Nitrosomethylamino)-1-(3-pyridyl)-1-butanone => 4-(Methylnitrosamino)-1-(3-pyridyl)-1-butanol. 4-(N-Nitrosomethylamino)-1-(3-pyridyl)-1-butanone + NADPH + H+ <=> 4-(Methylnitrosamino)-1-(3-pyridyl)-1-butanol + NADP+ (R09420, EC 1.1.1.146, 1.1.1.184). Catalysed by carbonyl reductase 1: CBR1 (129074367); carbonyl reductase 2: 129086512; carbonyl reductase 3: 129072579; corticosteroid 11-beta-dehydrogenase isozyme 1: HSD11B1L (129061581), HSD11B1 (129062453).
- Links 4-(Methylnitrosamino)-1-(3-pyridyl)-1-butanol and 4-(Methylnitrosamino)-1-(3-pyridyl)-1-butanol glucuronide. 4-(Methylnitrosamino)-1-(3-pyridyl)-1-butanol + UDP-glucuronate <=> 4-(Methylnitrosamino)-1-(3-pyridyl)-1-butanol glucuronide + UDP (R09426, EC 2.4.1.17). Catalysed by glucuronosyltransferase: 129065545, 129068521, 129068856, 129069182, 129069189, 129083658, 129084920, 129084929.
- Links 4-(Methylnitrosamino)-1-(3-pyridyl)-1-butanol and NNAL-N-glucuronide. 4-(Methylnitrosamino)-1-(3-pyridyl)-1-butanol + UDP-glucuronate <=> NNAL-N-glucuronide + UDP (R09427, EC 2.4.1.17). Catalysed by glucuronosyltransferase: 129065545, 129068521, 129068856, 129069182, 129069189, 129083658, 129084920, 129084929.
- 4-(N-Nitrosomethylamino)-1-(3-pyridyl)-1-butanone => 4-[(Hydroxymethyl)nitrosoamino]-1-(3-pyridinyl)-1-butanone. 4-(N-Nitrosomethylamino)-1-(3-pyridyl)-1-butanone + Oxygen + NADPH + H+ <=> 4-[(Hydroxymethyl)nitrosoamino]-1-(3-pyridinyl)-1-butanone + H2O + NADP+ (R09421, EC 1.14.14.-). Catalysed by cytochrome P450 family 2 subfamily E1: 129079804.
- 4-(N-Nitrosomethylamino)-1-(3-pyridyl)-1-butanone => 4-Hydroxy-4-(methylnitrosoamino)-1-(3-pyridinyl)-1-butanone. 4-(N-Nitrosomethylamino)-1-(3-pyridyl)-1-butanone + Oxygen + NADPH + H+ <=> 4-Hydroxy-4-(methylnitrosoamino)-1-(3-pyridinyl)-1-butanone + H2O + NADP+ (R09423, EC 1.14.14.1). Catalysed by cytochrome P450 family 1 subfamily A1: 129064162.
- 7-Hydroxymethyl-12-methylbenz[a]anthracene => 7-Hydroxymethyl-12-methylbenz[a]anthracene sulfate. 7-Hydroxymethyl-12-methylbenz[a]anthracene + 3'-Phosphoadenylyl sulfate <=> 7-Hydroxymethyl-12-methylbenz[a]anthracene sulfate + Adenosine 3',5'-bisphosphate (R09444, EC 2.8.2.14). Catalysed by bile-salt sulfotransferase: 129082573, SULT2A1 (129082891).
- 7,12-Dimethylbenz[a]anthracene => 7,12-Dimethylbenz[a]anthracene 5,6-oxide. 7,12-Dimethylbenz[a]anthracene + Oxygen + NADPH + H+ <=> 7,12-Dimethylbenz[a]anthracene 5,6-oxide + H2O + NADP+ (R09442, EC 1.14.14.1). Catalysed by cytochrome P450 family 1 subfamily A1: 129064162; cytochrome P450 family 1 subfamily B1: 129066174.
- 7,12-Dimethylbenz[a]anthracene 5,6-oxide => trans-5,6-Dihydro-5,6-dihydroxy-7,12-dimethylbenz[a]anthracene. 7,12-Dimethylbenz[a]anthracene 5,6-oxide + H2O <=> trans-5,6-Dihydro-5,6-dihydroxy-7,12-dimethylbenz[a]anthracene (R09443, EC 3.3.2.9). Catalysed by microsomal epoxide hydrolase: EPHX1.

Compounds on the reference map, across all species
Nicotine; Naphthalene; 1,4-Naphthoquinone; Naphthalene-1,2-diol; 1,2-Dihydronaphthalene-1,2-diol; Chloroacetic acid; Trichloroethene; Aflatoxin B1; Chloral hydrate; Trichloroethanol; Benzo[a]pyrene; Bromobenzene; 1,2-Dibromoethane; TCE epoxide; Dichloroacetate; Trichloroacetate; Aflatoxin B1exo-8,9-epoxide-GSH; 2-Naphthol; 1-Naphthol; 1,1-Dichloroethylene; 1-Nitronaphthalene; 4-Bromophenol; 9-Hydroxybenzo[a]pyrene; 1,2-Naphthoquinone; 1,2-Dihydroxy-3,4-epoxy-1,2,3,4-tetrahydronaphthalene; 1,4-Dihydroxynaphthalene; (1R,2S)-Naphthalene 1,2-oxide; (1S,2R)-Naphthalene 1,2-oxide; 1-Nitrosonaphthalene; N-Hydroxy-1-aminonaphthalene; 1-Naphthylamine; (1R)-Hydroxy-(2R)-glutathionyl-1,2-dihydronaphthalene; (1S)-Hydroxy-(2S)-glutathionyl-1,2-dihydronaphthalene; (1R)-Glutathionyl-(2R)-hydroxy-1,2-dihydronaphthalene; (1R)-Hydroxy-(2R)-N-acetyl-L-cysteinyl-1,2-dihydronaphthalene; (1R)-N-Acetyl-L-cysteinyl-(2R)-hydroxy-1,2-dihydronaphthalene; (1S)-Hydroxy-(2S)-N-acetyl-L-cysteinyl-1,2-dihydronaphthalene; (1R,2R)-3-[(1,2-Dihydro-2-hydroxy-1-naphthalenyl)thio]-2-oxopropanoic acid; 1-Nitronaphthalene-5,6-oxide; 1-Nitro-5,6-dihydroxy-dihydronaphthalene; 1-Nitronaphthalene-7,8-oxide; 1-Nitro-7-hydroxy-8-glutathionyl-7,8-dihydronaphthalene; 1-Nitro-7-glutathionyl-8-hydroxy-7,8-dihydronaphthalene; 1-Nitro-5-hydroxy-6-glutathionyl-5,6-dihydronaphthalene; 1-Nitro-5-glutathionyl-6-hydroxy-5,6-dihydronaphthalene; Bromobenzene-3,4-oxide; Bromobenzene-2,3-oxide; 2-Bromophenol; Bromobenzene-2,3-dihydrodiol; 4-Bromocatechol; Bromobenzene-3,4-dihydrodiol; 4-Bromophenol-2,3-epoxide; 4-Bromo-3,5-cyclohexadiene-1,2-dione; 3,4-Dihydro-3-hydroxy-4-S-glutathionyl bromobenzene; 2,3-Dihydro-2-S-glutathionyl-3-hydroxy bromobenzene; Benzo[a]pyrene-9,10-oxide; Benzo[a]pyrene-7,8-oxide; Benzo[a]pyrene-4,5-oxide; Benzo[a]pyrene-7,8-dihydrodiol; Benzo[a]pyrene-7,8-dihydrodiol-9,10-oxide; 9-Hydroxybenzo[a]pyrene-4,5-oxide; 4,5-Dihydro-4-hydroxy-5-S-glutathionyl-benzo[a]pyrene; 7,8-Dihydro-7-hydroxy-8-S-glutathionyl-benzo[a]pyrene; 1,1-Dichloroethylene epoxide; 2,2-Dichloroacetaldehyde; Chloroacetyl chloride; 2,2-Dichloro-1,1-ethanediol; S-(2,2-Dichloro-1-hydroxy)ethyl glutathione; 2-S-Glutathionyl acetate; 2-(S-Glutathionyl)acetyl glutathione; S-(2-Chloroacetyl)glutathione; 2-(S-Glutathionyl)acetyl chloride; Chloral; Dichloroacetyl chloride; S-(1,2-Dichlorovinyl)glutathione; Trichloroethanol glucuronide; 2-Bromoacetaldehyde; S-(Formylmethyl)glutathione; Thiodiacetic acid; Thiodiacetic acid sulfoxide; Glutathione episulfonium ion; S-(2-Hydroxyethyl)glutathione; S-(2-Hydroxyethyl)-N-acetyl-L-cysteine; S-[2-(N7-Guanyl)ethyl]-N-acetyl-L-cysteine; 4-(N-Nitrosomethylamino)-1-(3-pyridyl)-1-butanone; Aflatoxin M1; 7,12-Dimethylbenz[a]anthracene; 1a,11b-Dihydro-4,9-dimethylbenz[a]anthra[3,4-b]oxirene; trans-3,4-Dihydro-3,4-dihydroxy-7,12-dimethylbenz[a]anthracene; (1aalpha,2beta,3alpha,11calpha)-1a,2,3,11c-Tetrahydro-6,11-dimethylbenzo[6,7]phenanthro[3,4-b]oxirene-2,3-diol; 7-Hydroxymethyl-12-methylbenz[a]anthracene; 7-Hydroxymethyl-12-methylbenz[a]anthracene sulfate; 4-[(Hydroxymethyl)nitrosoamino]-1-(3-pyridinyl)-1-butanone; 4-(Nitrosoamino)-1-(3-pyridinyl)-1-butanone; 4-Hydroxy-1-(3-pyridinyl)-1-butanone; 4-Hydroxy-4-(methylnitrosoamino)-1-(3-pyridinyl)-1-butanone; 4-Oxo-1-(3-pyridyl)-1-butanone; N-Nitrosomethanamine; 3-Succinoylpyridine; 4-(Methylnitrosamino)-1-(3-pyridyl)-1-butanol; 1-(Methylnitrosoamino)-4-(3-pyridinyl)-1,4-butanediol; 5-(3-Pyridyl)-2-hydroxytetrahydrofuran; gamma-Hydroxy-3-pyridinebutanoate; alpha-[3-[(Hydroxymethyl)nitrosoamino]propyl]-3-pyridinemethanol; alpha-[3-(Nitrosoamino)propyl]-3-pyridinemethanol; 1-(3-Pyridinyl)-1,4-butanediol; Aflatoxin Q1; Aflatoxin B1-exo-8,9-epoxide; Aflatoxin B1 diol; Aflatoxin B1 dialdehyde; 6-[2,3-Dihydroxy-1-(hydroxymethyl)propyl]-1,2-dihydro-7-hydroxy-9-methoxy-cyclopenta[c][1]benzopyran-3,4-dione; 1,2,3,4-Tetrahydro-alpha,7-dihydroxy-beta-(hydroxymethyl)-9-methoxy-3,4-dioxocyclopenta[c][1]benzopyran-6-propanal; alpha-(1,2-Dihydroxyethyl)-1,2,3,4-tetrahydro-7-hydroxy-9-methoxy-3,4-dioxocyclopenta[c][1]benzopyran-6-acetaldehyde; Aflatoxin-M1-8,9-epoxide; Aflatoxin B1-endo-8,9-epoxide; 4-(Methylnitrosamino)-1-(1-oxido-3-pyridinyl)-1-butanone; 4-(Methylnitrosamino)-1-(3-pyridyl-N-oxide)-1-butanol; 7,12-Dimethylbenz[a]anthracene 5,6-oxide; 4-(Methylnitrosamino)-1-(3-pyridyl)-1-butanol glucuronide; NNAL-N-glucuronide; trans-5,6-Dihydro-5,6-dihydroxy-7,12-dimethylbenz[a]anthracene
